Tricarboxylic acid cycle in Plasmodium falciparum

Class: Carbohydrate metabolism. Proteins placed by automatic annotation (unreviewed entries).

Sub-pathway: fumarate from succinate (eukaryal route)
Step 1 of 1: succinate dehydrogenase (EC 1.3.5.1). Genes: Q94651, Q94652
  a quinone + succinate = fumarate + a quinol [RHEA:40523]
